2490633.3 (emmamglass/ProbioticsAndWomensHealth): Valine, leucine and isoleucine degradation
Organism: Streptococcus periodonticum
10 reactions and 3 genes.
The model file names no subsystems; reactions are grouped by the subsystem or pathway that their identifiers have in BiGG, VMH, KEGG or MetaCyc, so a group may be only a fragment of its pathway.
Identifiers like spei:EHW89_04685 are KEGG genes, often of other species, which seem to stand in for this genome's matching genes.

- 2-Oxoglutarate + L-Valine <=> 3-Methyl-2-oxobutanoate + L-Glutamate in the cytosol. Valine Transaminase (EC 2.6.1.42, 2.6.1.6), encoded by spei:EHW89_04685.
- L-Isoleucine + 2-Oxoglutarate <=> 3MOP + L-Glutamate in the cytosol. Isoleucine Transaminase (EC 2.6.1.42), encoded by spei:EHW89_04685.
- L-Leucine + 2-Oxoglutarate <=> 4MOP + L-Glutamate in the cytosol. BRANCHED-CHAINAMINOTRANSFERLEU-RXN (EC 2.6.1.42, 2.6.1.6, 2.6.1.67), encoded by spei:EHW89_04685.
- TPP + H+ + 4MOP <=> 3-Methyl-1-hydroxybutyl-TPP + CO2 in the cytosol. 3-methyl-2-oxobutanoate dehydrogenase, 4-Methyl-2-oxopentanoate transforming (EC 1.2.4.4), encoded by ara:Arad_3395.
- TPP + H+ + 3MOP <=> 2-Methyl-1-hydroxybutyl-TPP + CO2 in the cytosol. 3-methyl-2-oxobutanoate dehydrogenase, 3-Methyl-2-oxopentanoate transforming (EC 1.2.4.4), encoded by ara:Arad_3395.
- TPP + H+ + 3-Methyl-2-oxobutanoate <=> CO2 + 2-Methyl-1-hydroxypropyl-TPP in the cytosol. 3-methyl-2-oxobutanoate dehydrogenase (EC 1.2.4.4), encoded by ara:Arad_3395.
- 2-Methyl-1-hydroxypropyl-TPP + Lipoamide <=> TPP + S-(2-Methylpropionyl)-dihydrolipoamide in the cytosol. 3-methyl-2-oxobutanoate dehydrogenase, 2-Methyl-1-hydroxypropyl-ThPP transforming (EC 1.2.4.4), encoded by ara:Arad_3395.
- Methacrylyl-CoA + H2O <=> (S)-3-Hydroxyisobutyryl-CoA in the cytosol. (S)-3-Hydroxyisobutyryl-CoA hydro-lyase (EC 4.2.1.17), encoded by dex:HWD60_13890.
- Dimethylacryloyl-CoA + H2O <=> 3-Hydroxyisovaleryl-CoA in the cytosol. Enoyl-Coa Hydratase, 3-Hydroxyisovaleryl-Coa Forming (EC 4.2.1.17), encoded by dex:HWD60_13890.
- 2-methyl-3-hydroxy-butyryl-CoA <=> Tiglyl-CoA + H2O in the cytosol. Unsaturated Acyl-Coa Hydratase (EC 4.2.1.17), encoded by dex:HWD60_13890.

Genes: spei:EHW89_04685, ara:Arad_3395, dex:HWD60_13890